Peptidoglycan biosynthesis in Mycobacterium gordonae

Class: Cell wall biogenesis. Proteins placed by automatic annotation (unreviewed entries).

Member: D-alanine--D-alanine ligase (EC 6.3.2.4). Genes: ddl (AWC08_27650, A0A1X1W9C1)
  2 D-alanine + ATP = D-alanyl-D-alanine + ADP + phosphate + H(+) [RHEA:11224]
Member: UDP-N-acetylmuramate dehydrogenase (EC 1.3.1.98). Genes: murB (AWC08_33650, A0A1X1VZ34)
  UDP-N-acetyl-alpha-D-muramate + NADP(+) = UDP-N-acetyl-3-O-(1-carboxyvinyl)-alpha-D-glucosamine + NADPH + H(+) [RHEA:12248]
Member: glutamate racemase (EC 5.1.1.3). Genes: murI (AWC08_23605, A0A1A6BAY9)
  L-glutamate = D-glutamate [RHEA:12813]
Member: UDP-N-acetylmuramoyl-L-alanine--D-glutamate ligase (EC 6.3.2.9). Genes: murD (AWC08_02535, A0A1X1VVY1)
  UDP-N-acetyl-alpha-D-muramoyl-L-alanine + D-glutamate + ATP = UDP-N-acetyl-alpha-D-muramoyl-L-alanyl-D-glutamate + ADP + phosphate + H(+) [RHEA:16429]
Member: UDP-N-acetylglucosamine 1-carboxyvinyltransferase (EC 2.5.1.7). Genes: murA (AWC08_23490, A0A1A6BAG8)
  phosphoenolpyruvate + UDP-N-acetyl-alpha-D-glucosamine = UDP-N-acetyl-3-O-(1-carboxyvinyl)-alpha-D-glucosamine + phosphate [RHEA:18681]
Member: UDP-N-acetylmuramate--L-alanine ligase (EC 6.3.2.8). Genes: murC (AWC08_02550, A0A1X1VVS9)
  UDP-N-acetyl-alpha-D-muramate + L-alanine + ATP = UDP-N-acetyl-alpha-D-muramoyl-L-alanine + ADP + phosphate + H(+) [RHEA:23372]
Member: UDP-N-acetylmuramoyl-L-alanyl-D-glutamate--2,6-diaminopimelate ligase (EC 6.3.2.13). Genes: murE (AWC08_02520, A0A1A6BBX7)
  UDP-N-acetyl-alpha-D-muramoyl-L-alanyl-D-glutamate + meso-2,6-diaminopimelate + ATP = UDP-N-acetyl-alpha-D-muramoyl-L-alanyl-gamma-D-glutamyl-meso-2,6-diaminopimelate + ADP + phosphate + H(+) [RHEA:23676]
Member: peptidoglycan glycosyltransferase (EC 2.4.99.28). Genes: AWC08_02540 (A0A1A6BBV3)
  [GlcNAc-(1->4)-Mur2Ac(oyl-L-Ala-gamma-D-Glu-L-Lys-D-Ala-D-Ala)](n)-di-trans,octa-cis-undecaprenyl diphosphate + beta-D-GlcNAc-(1->4)-Mur2Ac(oyl-L-Ala-gamma-D-Glu-L-Lys-D-Ala-D-Ala)-di-trans,octa-cis-undecaprenyl diphosphate = [GlcNAc-(1->4)-Mur2Ac(oyl-L-Ala-gamma-D-Glu-L-Lys-D-Ala-D-Ala)](n+1)-di-trans,octa-cis-undecaprenyl diphosphate + di-trans,octa-cis-undecaprenyl diphosphate + H(+) [RHEA:23708]
Member: UDP-N-acetylmuramoyl-tripeptide--D-alanyl-D-alanine ligase (EC 6.3.2.10). Genes: murF (AWC08_02525, A0A1X1VVW1)
  D-alanyl-D-alanine + UDP-N-acetyl-alpha-D-muramoyl-L-alanyl-gamma-D-glutamyl-meso-2,6-diaminopimelate + ATP = UDP-N-acetyl-alpha-D-muramoyl-L-alanyl-gamma-D-glutamyl-meso-2,6-diaminopimeloyl-D-alanyl-D-alanine + ADP + phosphate + H(+) [RHEA:28374]
Member: phospho-N-acetylmuramoyl-pentapeptide-transferase (EC 2.7.8.13). Genes: mraY (AWC08_02530, A0A1A6BBS9)
  UDP-N-acetyl-alpha-D-muramoyl-L-alanyl-gamma-D-glutamyl-meso-2,6-diaminopimeloyl-D-alanyl-D-alanine + di-trans,octa-cis-undecaprenyl phosphate = di-trans,octa-cis-undecaprenyl diphospho-N-acetyl-alpha-D-muramoyl-L-alanyl-D-glutamyl-meso-2,6-diaminopimeloyl-D-alanyl-D-alanine + UMP [RHEA:28386]
Member: undecaprenyldiphospho-muramoylpentapeptide beta-N-acetylglucosaminyltransferase (EC 2.4.1.227). Genes: murG (AWC08_02545, A0A1X1VW15)
  di-trans,octa-cis-undecaprenyl diphospho-N-acetyl-alpha-D-muramoyl-L-alanyl-D-glutamyl-meso-2,6-diaminopimeloyl-D-alanyl-D-alanine + UDP-N-acetyl-alpha-D-glucosamine = di-trans,octa-cis-undecaprenyl diphospho-[N-acetyl-alpha-D-glucosaminyl-(1->4)]-N-acetyl-alpha-D-muramoyl-L-alanyl-D-glutamyl-meso-2,6-diaminopimeloyl-D-alanyl-D-alanine + UDP + H(+) [RHEA:31227]
Member: lipid II isoglutaminyl synthase (glutamine-hydrolyzing) (EC 6.3.5.13); glutaminase (EC 3.5.1.2). Genes: gatD (AWC08_27400, A0A1X1WAH2)
  beta-D-GlcNAc-(1->4)-Mur2Ac(oyl-L-Ala-gamma-D-Glu-L-Lys-D-Ala-D-Ala)-di-trans,octa-cis-undecaprenyl diphosphate + L-glutamine + ATP + H2O = beta-D-GlcNAc-(1->4)-Mur2Ac(oyl-L-Ala-D-isoglutaminyl-L-Lys-D-Ala-D-Ala)-di-trans,octa-cis-undecaprenyl diphosphate + L-glutamate + ADP + phosphate + H(+) [RHEA:57928]
  L-glutamine + H2O = L-glutamate + NH4(+) [RHEA:15889]
Member: lipid II isoglutaminyl synthase (glutamine-hydrolyzing) (EC 6.3.5.13). Genes: murT (AWC08_27405, A0A1X1WAM3)
  beta-D-GlcNAc-(1->4)-Mur2Ac(oyl-L-Ala-gamma-D-Glu-L-Lys-D-Ala-D-Ala)-di-trans,octa-cis-undecaprenyl diphosphate + L-glutamine + ATP + H2O = beta-D-GlcNAc-(1->4)-Mur2Ac(oyl-L-Ala-D-isoglutaminyl-L-Lys-D-Ala-D-Ala)-di-trans,octa-cis-undecaprenyl diphosphate + L-glutamate + ADP + phosphate + H(+) [RHEA:57928]
  beta-D-GlcNAc-(1->4)-Mur2Ac(oyl-L-Ala-gamma-D-Glu-L-Lys-D-Ala-D-Ala)-di-trans,octa-cis-undecaprenyl diphosphate + ATP = beta-D-GlcNAc-(1->4)-Mur2Ac(oyl-L-Ala-gamma-D-O-P-Glu-L-Lys-D-Ala-D-Ala)-di-trans,octa-cis-undecaprenyl diphosphate + ADP [RHEA:59488]
  beta-D-GlcNAc-(1->4)-Mur2Ac(oyl-L-Ala-gamma-D-O-P-Glu-L-Lys-D-Ala-D-Ala)-di-trans,octa-cis-undecaprenyl diphosphate + NH4(+) = beta-D-GlcNAc-(1->4)-Mur2Ac(oyl-L-Ala-D-isoglutaminyl-L-Lys-D-Ala-D-Ala)-di-trans,octa-cis-undecaprenyl diphosphate + phosphate + H(+) [RHEA:57932]
Other members. Genes: AWC08_08710 (A0A1A6BDT9), AWC08_21955 (A0A1A6BGM1), AWC08_33655 (A0A1A6BMW9), AWC08_33375 (A0A1X1VZ69), AWC08_31605 (A0A1X1W0N7), AWC08_13845 (A0A1X1XAM3)
